Protein homeostasis > ubiquitin-proteasome system > ubiquitin-fold protein conjugation > RUB/NEDD8 conjugation (neddylation) > RUB activating E1 heterodimer > large component ECR1
Lotus japonicus, MapMan bin assignment (PLAZA 5.0)

Identifier: 19.2.2.3.2.1
Parent bin: Protein homeostasis > ubiquitin-proteasome system > ubiquitin-fold protein conjugation > RUB/NEDD8 conjugation (neddylation) > RUB activating E1 heterodimer

Genes assigned to this bin (1):
- Lj4g0022520
